Organism: Setaria italica
Source: MapMan bin assignment (PLAZA 5.0)

Genes assigned to this bin (2):
- Seita.1G248900
- Seita.7G177400

MapMan bin: Cell wall organisation > cell wall proteins > expansin activities > beta-class expansin
Identifier: 21.4.2.3
Parent bin: Cell wall organisation > cell wall proteins > expansin activities
